EMBL GEMs Thaumasiovibrio occultus C4II189: Glycerolipid metabolism
Organism: Thaumasiovibrio occultus C4II189
3 reactions and 5 genes.
The model file names no subsystems; reactions are grouped by the subsystem or pathway that their identifiers have in BiGG, VMH, KEGG or MetaCyc, so a group may be only a fragment of its pathway.

1. Alcohol dehydrogenase  glycerol  NADP, EC 1.1.1.72
   D-Glyceraldehyde + H+ + Nicotinamide adenine dinucleotide phosphate - reduced => Glycerol + Nicotinamide adenine dinucleotide phosphate  (cytosol)
   Genes: WP_086940633.1 or WP_086940822.1

2. Dihydroxyacetone kinase, EC 2.7.1.29
   ATP + Dihydroxyacetone => ADP + Dihydroxyacetone phosphate + H+  (cytosol)
   Genes: WP_086937667.1

3. D-Glyceraldehyde dehydrogenase, EC 1.2.1.3
   D-Glyceraldehyde + H2O + Nicotinamide adenine dinucleotide => (R)-Glycerate + 2 H+ + Nicotinamide adenine dinucleotide - reduced  (cytosol)
   Genes: WP_086938568.1 or WP_086939366.1